Betaine biosynthesis via choline pathway in Gemmobacter lutimaris

Class: Amine and polyamine biosynthesis. Proteins placed by automatic annotation (unreviewed entries).

Sub-pathway: betaine aldehyde from choline (cytochrome c reductase route)
Step 1 of 1: choline dehydrogenase (EC 1.1.99.1). Genes: betA (D2N39_02580, A0A398BT11)
  choline + A = betaine aldehyde + AH2 [RHEA:17433]

Sub-pathway: betaine from betaine aldehyde
Step 1 of 1: betaine-aldehyde dehydrogenase (EC 1.2.1.8). Genes: betB (D2N39_02585, A0A398BU68)
  betaine aldehyde + NAD(+) + H2O = glycine betaine + NADH + 2 H(+) [RHEA:15305]

Not placed at a step:
Other members. Genes: betI (D2N39_02590, A0A398C3Z2)
